Isopentenyl diphosphate biosynthesis via DXP pathway in Georgenia yuyongxinii

Class: Isoprenoid biosynthesis. Proteins placed by automatic annotation (unreviewed entries).

Sub-pathway: isopentenyl diphosphate from 1-deoxy-D-xylulose 5-phosphate
Step 1 of 6: 1-deoxy-D-xylulose-5-phosphate reductoisomerase (EC 1.1.1.267). Genes: dxr (FJ693_10640, A0A552WR05)
  2-C-methyl-D-erythritol 4-phosphate + NADP(+) = 1-deoxy-D-xylulose 5-phosphate + NADPH + H(+) [RHEA:13717]
Step 2 of 6: 2-C-methyl-D-erythritol 4-phosphate cytidylyltransferase (EC 2.7.7.60). Genes: ispD (FJ693_18480, A0A552WKG0)
  2-C-methyl-D-erythritol 4-phosphate + CTP + H(+) = 4-CDP-2-C-methyl-D-erythritol + diphosphate [RHEA:13429]
Step 3 of 6: 4-(cytidine 5'-diphospho)-2-C-methyl-D-erythritol kinase (EC 2.7.1.148). Genes: ispE (FJ693_04500, A0A552WVC4)
  4-CDP-2-C-methyl-D-erythritol + ATP = 4-CDP-2-C-methyl-D-erythritol 2-phosphate + ADP + H(+) [RHEA:18437]
Step 4 of 6: 2-C-methyl-D-erythritol 2,4-cyclodiphosphate synthase (EC 4.6.1.12). Genes: ispF (FJ693_18485, A0A552WL80)
  4-CDP-2-C-methyl-D-erythritol 2-phosphate = 2-C-methyl-D-erythritol 2,4-cyclic diphosphate + CMP [RHEA:23864]
Step 5 of 6: (E)-4-hydroxy-3-methylbut-2-enyl-diphosphate synthase (flavodoxin) (EC 1.17.7.3). Genes: ispG (FJ693_10630, A0A552WRD8)
  (2E)-4-hydroxy-3-methylbut-2-enyl diphosphate + oxidized [flavodoxin] + H2O + 2 H(+) = 2-C-methyl-D-erythritol 2,4-cyclic diphosphate + reduced [flavodoxin] [RHEA:43604]
Step 6 of 6: 4-hydroxy-3-methylbut-2-enyl diphosphate reductase (EC 1.17.7.4). Genes: ispH (FJ693_09965, A0A552WR83)
  dimethylallyl diphosphate + 2 oxidized [2Fe-2S]-[ferredoxin] + H2O = (2E)-4-hydroxy-3-methylbut-2-enyl diphosphate + 2 reduced [2Fe-2S]-[ferredoxin] + 2 H(+) [RHEA:24825]
  isopentenyl diphosphate + 2 oxidized [2Fe-2S]-[ferredoxin] + H2O = (2E)-4-hydroxy-3-methylbut-2-enyl diphosphate + 2 reduced [2Fe-2S]-[ferredoxin] + 2 H(+) [RHEA:24488]
